Organism: Gimesia aquarii. Proteins placed by automatic annotation (unreviewed entries).

Sub-pathway: ADP-L-glycero-beta-D-manno-heptose from D-glycero-beta-D-manno-heptose 7-phosphate
Step 3 of 4: D-glycero-beta-D-manno-heptose 1-phosphate adenylyltransferase (EC 2.7.7.70); D-glycero-beta-D-manno-heptose-7-phosphate kinase (EC 2.7.1.167). Genes: hldE (V202x_17870, A0A517WT32)
  D-glycero-beta-D-manno-heptose 1-phosphate + ATP + H(+) = ADP-D-glycero-beta-D-manno-heptose + diphosphate [RHEA:27465]
  D-glycero-beta-D-manno-heptose 7-phosphate + ATP = D-glycero-beta-D-manno-heptose 1,7-bisphosphate + ADP + H(+) [RHEA:27473]

Pathway: ADP-L-glycero-beta-D-manno-heptose biosynthesis (nucleotide-sugar biosynthesis) in Gimesia aquarii.
